Path2Models BMID000000141043: Toluene degradation
Organism: Pantoea vagans (strain C9-1)
3 reactions and 2 genes.
The model assigns no subsystems; reactions are grouped by the KEGG pathway of their KEGG reaction, so a group may be only a fragment of its pathway. Arrows are two-way because the pipeline did not curate directions.

1. dienelactone hydrolase, EC 3.1.1.45
   H2O + 3-Chloro-2-methyldienelactone ⇌ H(+) + 3-chloro-2-methyl-maleylacetate  (intracellular)
   Genes: Pvag_3426
   KEGG R09220

2. dienelactone hydrolase, EC 3.1.1.-, 3.1.1.45
   H2O + 2-chloro-5-methyl-dienelactone ⇌ H(+) + 2-chloro-5-methyl-maleylacetate  (intracellular)
   Genes: Pvag_3426
   KEGG R09222

3. Toluene,NADPH:oxogen oxidoreductase (3-hydroxylating), EC 1.14.13.-
   H2O + 3-phenylphenol + NADP(+) ⇌ H(+) + dioxygen + NADPH + toluene  (intracellular)
   Genes: Pvag_0557
   KEGG R03562